Organism: Saccharum spontaneum
Source: MapMan bin assignment (PLAZA 5.0)

Genes assigned to this bin (4):
Sspon.07G0003210-1A, Sspon.07G0022360-1B, Sspon.07G0022360-1P, Sspon.07G0022360-2D

MapMan bin: Nucleotide metabolism > purines > extracellular ATP > ATP exporter (ANT1)
Identifier: 6.1.6.1
Parent bin: Nucleotide metabolism > purines > extracellular ATP
